MapMan bin: RNA biosynthesis > transcriptional regulation > MYB  transcription factor superfamily > transcription factor (GARP)
Species: Avicennia marina
Database: MapMan bin assignment (PLAZA 5.0)
Identifier: 15.5.2.3
Parent bin: RNA biosynthesis > transcriptional regulation > MYB  transcription factor superfamily

Genes assigned to this bin (49):
- MSTRG.14663
- MSTRG.15128
- MSTRG.15129
- MSTRG.16075
- MSTRG.2904
- MSTRG.352
- MSTRG.9213
- MSTRG.707
- MSTRG.25122
- MSTRG.13738
- MSTRG.28095
- MSTRG.10368
- MSTRG.14580
- MSTRG.7093
- MSTRG.7795
- MSTRG.14898
- MSTRG.13654
- MSTRG.11893
- MSTRG.7415
- MSTRG.13091
- MSTRG.13424
- MSTRG.3691
- MSTRG.2256
- MSTRG.16091
- MSTRG.17521
- MSTRG.6471
- MSTRG.7683
- MSTRG.19263
- MSTRG.819
- MSTRG.2631
- MSTRG.21469
- MSTRG.9818
- MSTRG.5845
- MSTRG.12261
- MSTRG.25715
- MSTRG.14581
- MSTRG.13168
- MSTRG.1314
- MSTRG.16155
- MSTRG.16074
- MSTRG.27717
- MSTRG.13095
- MSTRG.20135
- MSTRG.18347
- MSTRG.12174
- MSTRG.15647
- MSTRG.23777
- MSTRG.5370
- MSTRG.13507
